Pathway: Glycerophospholipid metabolism - Haemophilus parainfluenzae
KEGG pathway hpr00564
Organism: Haemophilus parainfluenzae (Prokaryotes > Bacteria > other Gammaproteobacteria > Haemophilus)
Genes are placed on KEGG's reference pathway by orthology. The organism may not use every step.
Class: Metabolism > Lipid metabolism

Phosphatidylethanolamine (PE) biosynthesis, PA => PS => PE (module M00093, complete in this genome):
1. Phosphatidate => CDP-diacylglycerol. CTP + Phosphatidate <=> Diphosphate + CDP-diacylglycerol (R01799, EC 2.7.7.41). Catalysed by phosphatidate cytidylyltransferase: PARA_00930, PARA_10140.
2. CDP-diacylglycerol => Phosphatidylserine. CDP-diacylglycerol + L-Serine <=> CMP + Phosphatidylserine (R01800, EC 2.7.8.8). Catalysed by CDP-diacylglycerol---serine O-phosphatidyltransferase: PARA_09860.
3. Phosphatidylserine => Phosphatidylethanolamine. Phosphatidylserine <=> Phosphatidylethanolamine + CO2 (R02055, EC 4.1.1.65). Catalysed by phosphatidylserine decarboxylase: PARA_09850.

Further reactions:
- 1,2-Diacyl-sn-glycerol => Phosphatidate. ATP + 1,2-Diacyl-sn-glycerol <=> ADP + Phosphatidate (R02240, EC 2.7.1.107). Catalysed by diacylglycerol kinase (ATP): PARA_02960.
- sn-Glycero-3-phosphocholine => sn-Glycerol 3-phosphate + Choline. sn-Glycero-3-phosphocholine + H2O <=> Choline + sn-Glycerol 3-phosphate (R01030, EC 3.1.4.46). Catalysed by glycerophosphoryl diester phosphodiesterase: PARA_07600.
- sn-Glycerol 3-phosphate <=> Glycerone phosphate. sn-Glycerol 3-phosphate + NAD+ <=> Glycerone phosphate + NADH + H+ (R00842, EC 1.1.1.94). Catalysed by glycerol-3-phosphate dehydrogenase (NAD(P)+): PARA_06240.
- 1-Acyl-sn-glycerol 3-phosphate => Phosphatidate. Phosphatidate + CoA <=> 1-Acyl-sn-glycerol 3-phosphate + Acyl-CoA (R02241, EC 2.3.1.51). Catalysed by 1-acyl-sn-glycerol-3-phosphate acyltransferase: PARA_08680.
- sn-Glycerol 3-phosphate <=> Glycerone phosphate. sn-Glycerol 3-phosphate + NADP+ <=> Glycerone phosphate + NADPH + H+ (R00844, EC 1.1.1.94). Catalysed by glycerol-3-phosphate dehydrogenase (NAD(P)+): PARA_06240.
- sn-Glycerol 3-phosphate <=> Glycerone phosphate. sn-Glycerol 3-phosphate + FAD <=> Glycerone phosphate + FADH2 (R00848, EC 1.1.5.3). Catalysed by glycerol-3-phosphate dehydrogenase: PARA_07630; glycerol-3-phosphate dehydrogenase subunit B: PARA_07640; glycerol-3-phosphate dehydrogenase subunit C: PARA_07650.
- sn-Glycerol 3-phosphate => 1-Acyl-sn-glycerol 3-phosphate. sn-Glycerol 3-phosphate + Acyl-CoA <=> 1-Acyl-sn-glycerol 3-phosphate + CoA (R00851, EC 2.3.1.15). Catalysed by glycerol-3-phosphate O-acyltransferase: PARA_09230.
- sn-Glycerol 3-phosphate => 1-Acyl-sn-glycerol 3-phosphate. Acyl phosphate + sn-Glycerol 3-phosphate <=> 1-Acyl-sn-glycerol 3-phosphate + Orthophosphate (R12241, EC 2.3.1.275). Catalysed by acyl phosphate:glycerol-3-phosphate acyltransferase: PARA_08540.
- sn-Glycero-3-phosphoethanolamine => Ethanolamine + sn-Glycerol 3-phosphate. sn-Glycero-3-phosphoethanolamine + H2O <=> Ethanolamine + sn-Glycerol 3-phosphate (R01470, EC 3.1.4.46). Catalysed by glycerophosphoryl diester phosphodiesterase: PARA_07600.
- 2-Acyl-sn-glycero-3-phosphoethanolamine => Phosphatidylethanolamine. Acyl-[acyl-carrier protein] + 2-Acyl-sn-glycero-3-phosphoethanolamine <=> Acyl-carrier protein + Phosphatidylethanolamine (R04864, EC 2.3.1.40). Catalysed by acyl-[acyl-carrier-protein]-phospholipid O-acyltransferase / long-chain-fatty-acid--[acyl-carrier-protein] ligase: PARA_18730.
- CDP-diacylglycerol => Phosphatidylglycerophosphate. CDP-diacylglycerol + sn-Glycerol 3-phosphate <=> CMP + Phosphatidylglycerophosphate (R01801, EC 2.7.8.5). Catalysed by CDP-diacylglycerol---glycerol-3-phosphate 3-phosphatidyltransferase: PARA_13220.
- Phosphatidylglycerophosphate => Phosphatidylglycerol. Phosphatidylglycerophosphate + H2O <=> Phosphatidylglycerol + Orthophosphate (R02029, EC 3.1.3.27). Catalysed by phosphatidylglycerophosphatase B: PARA_18440.
- Phosphatidylglycerol => Cardiolipin. 2 Phosphatidylglycerol <=> Cardiolipin + Glycerol (R07390, EC 2.7.8.-). Catalysed by cardiolipin synthase A/B: PARA_17980.

Other genes on the map:
- PARA_05950: lysophospholipase L(2) [K01048; EC 3.1.1.5]
- PARA_15600: phosphatidylglycerophosphatase

Modules complete in this genome:
- Phosphatidylethanolamine (PE) biosynthesis, PA => PS => PE (M00093)
